# Ubiquinone and other terpenoid-quinone biosynthesis - Ceratitis capitata (Mediterranean fruit fly)
KEGG pathway ccat00130
Organism: Ceratitis capitata (Mediterranean fruit fly) (Eukaryotes > Animals > Insects > Diptera)
Genes are placed on KEGG's reference pathway by orthology. The organism may not use every step.
Only part of this genome's gene assignments is listed here.
Class: Metabolism > Metabolism of cofactors and vitamins

[Ubiquinone biosynthesis, eukaryotes, 4-hydroxybenzoate + polyprenyl-PP => ubiquinone (module M00128, complete in this genome)]
1) 4-Hydroxybenzoate + all-trans-Polyprenyl diphosphate => 4-Hydroxy-3-polyprenylbenzoate. all-trans-Polyprenyl diphosphate + 4-Hydroxybenzoate <=> 4-Hydroxy-3-polyprenylbenzoate + Diphosphate (R05000, EC 2.5.1.39). Catalysed by 4-hydroxybenzoate polyprenyltransferase: Coq2 (101448907).
2) 4-Hydroxy-3-polyprenylbenzoate => 3,4-Dihydroxy-5-polyprenylbenzoate. 4-Hydroxy-3-polyprenylbenzoate + 2 Reduced [2Fe-2S] ferredoxin + Oxygen + 2 H+ <=> 3,4-Dihydroxy-5-polyprenylbenzoate + 2 Oxidized [2Fe-2S] ferredoxin + H2O (R08770, EC 1.14.15.45). Catalysed by 4-hydroxy-3-polyprenylbenzoate 5-hydroxylase / 2-methoxy-6-polyprenylphenol 4-hydroxylase: Coq6 (101458940).
3) 3,4-Dihydroxy-5-polyprenylbenzoate => 3-Methoxy-4-hydroxy-5-polyprenylbenzoate. 3,4-Dihydroxy-5-polyprenylbenzoate + S-Adenosyl-L-methionine <=> 3-Methoxy-4-hydroxy-5-polyprenylbenzoate + S-Adenosyl-L-homocysteine (R08771, EC 2.1.1.114). Catalysed by polyprenyldihydroxybenzoate methyltransferase / 3-demethylubiquinol 3-O-methyltransferase: 101449981, Coq3 (101455379).
4) 3-Methoxy-4-hydroxy-5-polyprenylbenzoate => 2-Polyprenyl-6-methoxyphenol. 3-Methoxy-4-hydroxy-5-polyprenylbenzoate <=> 2-Polyprenyl-6-methoxyphenol + CO2 (R08772, EC 4.1.1.130). Catalysed by 4-hydroxy-3-methoxy-5-polyprenylbenzoate decarboxylase: Coq4 (101451342).
5) 2-Polyprenyl-6-methoxyphenol => 2-Methoxy-6-all-trans-polyprenyl-1,4-benzoquinol. 2-Polyprenyl-6-methoxyphenol + 2 Reduced [2Fe-2S] ferredoxin + Oxygen + 2 H+ <=> 2-Methoxy-6-all-trans-polyprenyl-1,4-benzoquinol + 2 Oxidized [2Fe-2S] ferredoxin + H2O (R13426, EC 1.14.15.46). Catalysed by 4-hydroxy-3-polyprenylbenzoate 5-hydroxylase / 2-methoxy-6-polyprenylphenol 4-hydroxylase: Coq6.
6) 2-Methoxy-6-all-trans-polyprenyl-1,4-benzoquinol => 5-Methoxy-2-methyl-3-(all-trans-polyprenyl)benzene-1,4-diol. S-Adenosyl-L-methionine + 2-Methoxy-6-all-trans-polyprenyl-1,4-benzoquinol <=> S-Adenosyl-L-homocysteine + 5-Methoxy-2-methyl-3-(all-trans-polyprenyl)benzene-1,4-diol (R09737, EC 2.1.1.201). Catalysed by 2-methoxy-6-polyprenyl-1,4-benzoquinol methylase: Coq5 (101455206).
7) 5-Methoxy-2-methyl-3-(all-trans-polyprenyl)benzene-1,4-diol <=> 2-Polyprenyl-3-methyl-6-methoxy-1,4-benzoquinone. Reaction R13456.
8) 2-Polyprenyl-3-methyl-6-methoxy-1,4-benzoquinone => 2-Polyprenyl-3-methyl-5-hydroxy-6-methoxy-1,4-benzoquinone. 2-Polyprenyl-3-methyl-6-methoxy-1,4-benzoquinone + NADH + Oxygen <=> 2-Polyprenyl-3-methyl-5-hydroxy-6-methoxy-1,4-benzoquinone + NAD+ + H2O (R13408, EC 1.14.13.253). Catalysed by 3-demethoxyubiquinone 3-hydroxylase (NADH): Coq7 (101459590).
9) 2-Polyprenyl-3-methyl-5-hydroxy-6-methoxy-1,4-benzoquinone <=> Ubiquinone. 2-Polyprenyl-3-methyl-5-hydroxy-6-methoxy-1,4-benzoquinone + S-Adenosyl-L-methionine <=> Ubiquinone + S-Adenosyl-L-homocysteine (R08781, EC 2.1.1.64). Catalysed by polyprenyldihydroxybenzoate methyltransferase / 3-demethylubiquinol 3-O-methyltransferase: 101449981, Coq3.

[Further reactions]
5-Methoxy-2-methyl-3-(all-trans-polyprenyl)benzene-1,4-diol => 3-Demethylubiquinol. 5-Methoxy-2-methyl-3-(all-trans-polyprenyl)benzene-1,4-diol + Reduced acceptor + Oxygen <=> 3-Demethylubiquinol + Acceptor + H2O (R12067, EC 1.14.99.60). Catalysed by 3-demethoxyubiquinol 3-hydroxylase: Coq7.
Phylloquinol => Vitamin K1 epoxide. Gla protein + Vitamin K1 epoxide + H2O <=> Gla protein precursor + Phylloquinol + CO2 + Oxygen (R05144, EC 4.1.1.90). Catalysed by vitamin K-dependent gamma-carboxylase: 101448340.
Vitamin K1 epoxide => Phylloquinone. Phylloquinone + Oxidized dithiothreitol + H2O <=> Vitamin K1 epoxide + Dithiothreitol (R03511, EC 1.17.4.4). Catalysed by vitamin-K-epoxide reductase (warfarin-sensitive): Vkor (101455423).
Links 2-Polyprenyl-3-methyl-6-methoxy-1,4-benzoquinone and 2-Polyprenyl-3-methyl-5-hydroxy-6-methoxy-1,4-benzoquinone. 2-Polyprenyl-3-methyl-6-methoxy-1,4-benzoquinone + Reduced acceptor + Oxygen <=> 2-Polyprenyl-3-methyl-5-hydroxy-6-methoxy-1,4-benzoquinone + Acceptor + H2O (R08775, EC 1.14.13.-). Catalysed by 3-demethoxyubiquinol 3-hydroxylase: Coq7.
Menaquinol => 2,3-Epoxymenaquinone. 2,3-Epoxymenaquinone + Gla protein + H2O <=> Menaquinol + Gla protein precursor + CO2 + Oxygen (R09991, EC 4.1.1.90). Catalysed by vitamin K-dependent gamma-carboxylase: 101448340.
2,3-Epoxymenaquinone => Menaquinone. 2,3-Epoxymenaquinone + Dithiothreitol <=> Menaquinone + Oxidized dithiothreitol + H2O (R09992, EC 1.17.4.4). Catalysed by vitamin-K-epoxide reductase (warfarin-sensitive): Vkor.
L-Tyrosine => 3-(4-Hydroxyphenyl)pyruvate. L-Tyrosine + 2-Oxoglutarate <=> 3-(4-Hydroxyphenyl)pyruvate + L-Glutamate (R00734, EC 2.6.1.5). Catalysed by tyrosine aminotransferase: Tat (101454692).
3-(4-Hydroxyphenyl)pyruvate => Homogentisate. 3-(4-Hydroxyphenyl)pyruvate + Oxygen <=> Homogentisate + CO2 (R02521, EC 1.13.11.27). Catalysed by 4-hydroxyphenylpyruvate dioxygenase: 101450473.
4-Coumarate => p-Coumaroyl-CoA. ATP + 4-Coumarate + CoA <=> AMP + Diphosphate + p-Coumaroyl-CoA (R01616, EC 6.2.1.12). Catalysed by 4-coumarate--CoA ligase: 101450560, pdgy (101459597).
2-Hexaprenyl-3-methyl-5-hydroxy-6-methoxy-1,4-benzoquinone => Ubiquinone. 2-Hexaprenyl-3-methyl-5-hydroxy-6-methoxy-1,4-benzoquinone + S-Adenosyl-L-methionine <=> Ubiquinone-6 + S-Adenosyl-L-homocysteine (R02175, EC 2.1.1.64). Catalysed by polyprenyldihydroxybenzoate methyltransferase / 3-demethylubiquinol 3-O-methyltransferase: 101449981, Coq3.
S-Adenosyl-L-methionine + 3-Demethylubiquinone-9 <=> S-Adenosyl-L-homocysteine + Ubiquinone-9 (R07235, EC 2.1.1.64). Catalysed by polyprenyldihydroxybenzoate methyltransferase / 3-demethylubiquinol 3-O-methyltransferase: 101449981, Coq3.
2-Polyprenyl-6-methoxyphenol + Oxygen <=> 2-Polyprenyl-6-methoxy-1,4-benzoquinone + H2O (R08773, EC 1.14.13.-). Catalysed by 4-hydroxy-3-polyprenylbenzoate 5-hydroxylase / 2-methoxy-6-polyprenylphenol 4-hydroxylase: Coq6.
2-Polyprenyl-6-methoxy-1,4-benzoquinone + S-Adenosyl-L-methionine <=> 2-Polyprenyl-3-methyl-6-methoxy-1,4-benzoquinone + S-Adenosyl-L-homocysteine (R08774). Catalysed by 2-methoxy-6-polyprenyl-1,4-benzoquinol methylase: Coq5.

[Modules complete in this genome]
Ubiquinone biosynthesis, eukaryotes, 4-hydroxybenzoate + polyprenyl-PP => ubiquinone (M00128)
